A KEGG organism pathway
Organism: Rhinichthys klamathensis goyatoka (western speckled dace) (Eukaryotes > Animals > Fishes > Cypriniformes)
The steps and any description are KEGG's general ones. This genome's genes are matched to them by orthology.

## Reaction sequence 1 (genes listed for only part of it)
Step 1: L-Histidine => Urocanate. L-Histidine <=> Urocanate + Ammonia (R01168, EC 4.3.1.3). Catalysed by histidine ammonia-lyase: hal (130073705).
Step 2: Urocanate => 4-Imidazolone-5-propanoate. 4-Imidazolone-5-propanoate <=> Urocanate + H2O (R02914, EC 4.2.1.49). Catalysed by urocanate hydratase: uroc1 (130087531).
Step 3: 4-Imidazolone-5-propanoate => N-Formimino-L-glutamate. 4-Imidazolone-5-propanoate + H2O <=> N-Formimino-L-glutamate (R02288, EC 3.5.2.7). Catalysed by imidazolonepropionase: amdhd1 (130091414).
Step 4: N-Formimino-L-glutamate => N-Formyl-L-glutamate. Reaction R02286. No gene is listed for this step.
Step 5: N-Formyl-L-glutamate => L-Glutamate. Reaction R00525. No gene is listed for this step.
Alternative to steps 4-5: N-Formimino-L-glutamate <=> L-Glutamate. 5-Formiminotetrahydrofolate + L-Glutamate <=> Tetrahydrofolate + N-Formimino-L-glutamate (R02287, EC 2.1.2.5). Catalysed by glutamate formiminotransferase / formiminotetrahydrofolate cyclodeaminase: ftcd (130100400).

## Further reactions
L-Histidinol phosphate => L-Histidinol. L-Histidinol phosphate + H2O <=> L-Histidinol + Orthophosphate (R03013, EC 3.1.3.15). Catalysed by histidinol-phosphatase: 130088850.
Imidazole-4-acetaldehyde => Imidazole-4-acetate. Imidazole-4-acetaldehyde + NAD+ + H2O <=> Imidazole-4-acetate + NADH + H+ (R04065, EC 1.2.1.3). Catalysed by aldehyde dehydrogenase (NAD+): 130069090, aldh3a2b (130095460), aldh3a1 (130096687), aldh3a2a (130096688), aldh16a1 (130106259); aldehyde dehydrogenase family 9 member A1: aldh9a1a.1 (130086192), aldh9a1b (130096956); aldehyde dehydrogenase family 7 member A1: aldh7a1 (130099757).
N-Formyl-L-aspartate => L-Aspartate. N-Formyl-L-aspartate + H2O <=> Formate + L-Aspartate (R00526, EC 3.5.1.15). Catalysed by aspartoacylase: aspa (130071359).
Carnosine => L-Histidine. Carnosine + H2O <=> beta-Alanine + L-Histidine (R01166, EC 3.4.13.18). Catalysed by cytosolic nonspecific dipeptidase: cndp2 (130085136).
L-Histidine => Histamine. L-Histidine <=> Histamine + CO2 (R01167, EC 4.1.1.22). Catalysed by histidine decarboxylase: hdc (130088809).
Histamine => Imidazole-4-acetaldehyde. Histamine + Oxygen + H2O <=> Imidazole-4-acetaldehyde + Ammonia + Hydrogen peroxide (R02150, EC 1.4.3.22). Catalysed by diamine oxidase: aoc1 (130070551).
Histamine => N-Methylhistamine. S-Adenosyl-L-methionine + Histamine <=> S-Adenosyl-L-homocysteine + N-Methylhistamine (R02155, EC 2.1.1.8). Catalysed by histamine N-methyltransferase: hnmt (130076591), 130083761.
N-Methylhistamine => Methylimidazole acetaldehyde. N-Methylhistamine + H2O + Oxygen <=> Methylimidazole acetaldehyde + Ammonia + Hydrogen peroxide (R04674, EC 1.4.3.22, 1.4.3.4). Catalysed by monoamine oxidase: maoa (130069211), si:ch211-127i16.2 (130087060); diamine oxidase: aoc1.
Methylimidazole acetaldehyde => Methylimidazoleacetic acid. Methylimidazole acetaldehyde + NAD+ + H2O <=> Methylimidazoleacetic acid + NADH + H+ (R04996, EC 1.2.1.5). Catalysed by aldehyde dehydrogenase (NAD(P)+): aldh3b1 (130088408), aldh3b4 (130097189).
Carnosine => beta-Alanyl-N(pi)-methyl-L-histidine. S-Adenosyl-L-methionine + Carnosine <=> S-Adenosyl-L-homocysteine + beta-Alanyl-N(pi)-methyl-L-histidine (R02144, EC 2.1.1.22). Catalysed by carnosine N-methyltransferase: 130078516.

## Compounds on the reference map, across all species
L-Glutamate; 2-Oxoglutarate; L-Aspartate; L-Cysteine; 5-Phospho-alpha-D-ribose 1-diphosphate; L-Histidine; Carnosine; Histamine; N-Formimino-L-glutamate; gamma-L-Glutamyl-L-cysteine; Urocanate; L-Histidinol; N-Formyl-L-aspartate; N-Formyl-L-glutamate; L-Histidinol phosphate; N(pi)-Methyl-L-histidine; beta-Alanyl-N(pi)-methyl-L-histidine; 3-(Imidazol-4-yl)-2-oxopropyl phosphate; L-Histidinal; 1-(5-Phospho-D-ribosyl)-ATP; Phosphoribosyl-AMP; Imidazole-4-acetate; Imidazol-5-yl-pyruvate; N-Formimino-L-aspartate; 4-Imidazolone-5-propanoate; 1-(5-Phosphoribosyl)imidazole-4-acetate; D-erythro-1-(Imidazol-4-yl)glycerol 3-phosphate; 1-(5'-Phosphoribosyl)-5-amino-4-imidazolecarboxamide; 5-(5-Phospho-D-ribosylaminoformimino)-1-(5-phosphoribosyl)-imidazole-4-carboxamide; N-(5'-Phospho-D-1'-ribulosylformimino)-5-amino-1-(5''-phospho-D-ribosyl)-4-imidazolecarboxamide; N-Methylhistamine; Imidazole-4-acetaldehyde; (1-Ribosylimidazole)-4-acetate; 4-Imidazolone-5-acetate; 4-(beta-Acetylaminoethyl)imidazole; Hydantoin-5-propionate; Imidazole lactate; Ergothioneine; Thiourocanic acid; 4-Oxoglutaramate; Hercynine; Methylimidazole acetaldehyde; Methylimidazoleacetic acid; N-Carbamyl-L-glutamate; Isoglutamine; Formylisoglutamine; Dihydrourocanate; S-(Hercyn-2-yl)-L-cysteine S-oxide; gamma-L-Glutamyl-S-(hercyn-2-yl)-L-cysteine S-oxide

The pathway described above: Histidine metabolism - Rhinichthys klamathensis goyatoka (western speckled dace)
KEGG pathway rkg00340
Class: Metabolism > Amino acid metabolism

## Modules complete in this genome
Histidine degradation, histidine => N-formiminoglutamate => glutamate (M00045)

## Related pathways
Pentose phosphate pathway; Purine metabolism; Alanine, aspartate and glutamate metabolism
